# Chromatin organisation > post-translational histone modification > histone acetylation > NuA4 histone acetyltransferase complex > Piccolo module > methylation reader component ING1

Organism: Arabidopsis thaliana
Source: MapMan bin assignment (MapMan store resource 532)

Genes assigned to this bin (2):
- ING2 (PHD finger protein-like protein)
- ING1 (RING/FYVE/PHD zinc finger superfamily protein)

Identifier: 12.3.2.1.1.4
Parent bin: Chromatin organisation > post-translational histone modification > histone acetylation > NuA4 histone acetyltransferase complex > Piccolo module
